Heme O biosynthesis in Pedobacter caeni

Class: Porphyrin-containing compound metabolism. Proteins placed by automatic annotation (unreviewed entries).

Sub-pathway: heme O from protoheme
Step 1 of 1: heme o synthase (EC 2.5.1.141). Genes: ctaB (SAMN04488522_103232, A0A1M5DHF7)
  heme b + (2E,6E)-farnesyl diphosphate + H2O = Fe(II)-heme o + diphosphate [RHEA:28070]
